Organism: Nitrobacter vulgaris. Proteins placed by automatic annotation (unreviewed entries).

Member: thymidylate synthase (EC 2.1.1.45). Genes: thyA (B2M20_12515, A0A1V4HWT9)
  dUMP + (6R)-5,10-methylene-5,6,7,8-tetrahydrofolate = 7,8-dihydrofolate + dTMP [RHEA:12104]

Pathway: dTTP biosynthesis (pyrimidine metabolism) in Nitrobacter vulgaris.
